Target: Mark4
Organism: Rattus norvegicus (translated from human by orthology)
Identifier: D4A6T9

Regulation collected from pathway and interaction resources:
Stk11 (Serine/threonine-protein kinase STK11) activates Mark4 [BEL-Large-Corpus, HPRD, Kinexus, PhosphoNetworks, PhosphoPoint, PhosphoSite, SIGNOR, SPIKE, Wang, dbPTM, iPTMnet, phosphoELM; PMID 14676191, 14976552, 17192257, 17145710]
Prkci (Protein kinase C iota type) acts on Mark4 [BioGRID, HINT, HPRD, PhosphoPoint, SPIKE; PMID 26346160, 14676191, 17145710]
Mark4 acts on Mark4 [HPRD, HPRD-phos, iPTMnet; PMID 17192257]
Prkcg (Protein kinase C gamma type) acts on Mark4 [HPRD, PhosphoPoint; PMID 14676191]
Ctnnb1 induces transcription of Mark4 [TFactS; PMID 11716497]
Phosphorylation at Thr214 by Stk11 [BEL-Large-Corpus, HPRD, KEA, PhosphoNetworks, PhosphoSite, SIGNOR, dbPTM, phosphoELM; PMID 14976552, 17192257]; Mark4 [HPRD, KEA, PhosphoSite, phosphoELM; PMID 17192257]
Binding partners, no direction known: Prnp [Lit-BM-17, SPIKE; PMID 18482256]